Selenocompound metabolism - Cytobacillus oceanisediminis
KEGG pathway bon00450
Organism: Cytobacillus oceanisediminis (Prokaryotes > Bacteria > Bacilli > Cytobacillus)
The steps and any description are KEGG's general ones. This genome's genes are matched to them by orthology.
Class: Metabolism > Metabolism of other amino acids

## Reactions
  L-Selenocysteine => L-Alanine + Hydrogen selenide. L-Selenocysteine + Reduced acceptor <=> Hydrogen selenide + L-Alanine + Acceptor (R03599, EC 4.4.1.16). Catalysed by cysteine desulfurase / selenocysteine lyase: A361_23880.
  Hydrogen selenide => Selenophosphoric acid. ATP + Hydrogen selenide + H2O <=> AMP + Selenophosphoric acid + Orthophosphate (R03595, EC 2.7.9.3). Catalysed by selenide, water dikinase: A361_12580.
  L-Seryl-tRNA(Sec) + Selenophosphoric acid => L-Selenocysteinyl-tRNA(Sec). L-Seryl-tRNA(Sec) + Selenophosphoric acid <=> L-Selenocysteinyl-tRNA(Sec) + Orthophosphate (R08219, EC 2.9.1.1). Catalysed by L-seryl-tRNA(Ser) seleniumtransferase: A361_12215.
  Selenate => Adenylyl selenate. ATP + Selenate <=> Diphosphate + Adenylyl selenate (R04929, EC 2.7.7.4). Catalysed by sulfate adenylyltransferase: sat (A361_11865), sat (A361_13660).
  L-Selenocysteine => L-Selenocystathionine. O-Phosphorylhomoserine + L-Selenocysteine <=> L-Selenocystathionine + Orthophosphate (R04944, EC 2.5.1.48). Catalysed by cystathionine gamma-synthase: A361_13075, A361_15535.
  L-Selenocystathionine => Selenohomocysteine. L-Selenocystathionine + H2O <=> Selenohomocysteine + Ammonia + Pyruvate (R04941, EC 4.4.1.13). Catalysed by cysteine-S-conjugate beta-lyase: A361_13080; cysteine-S-conjugate beta-lyase: A361_23485.
  Selenohomocysteine => L-Selenomethionine. Selenohomocysteine + 5-Methyltetrahydropteroyltri-L-glutamate <=> L-Selenomethionine + Tetrahydropteroyltri-L-glutamate (R09365, EC 2.1.1.13). Catalysed by 5-methyltetrahydrofolate--homocysteine methyltransferase: A361_13090; methionine synthase / methylenetetrahydrofolate reductase (NADH): A361_13085.
  L-Selenomethionine => Methaneselenol. L-Selenomethionine + H2O <=> Methaneselenol + Ammonia + 2-Oxobutanoate (R04770, EC 4.4.1.11). Catalysed by methionine-gamma-lyase: A361_22420.
  L-Selenomethionine => Selenomethionyl-tRNA(Met). ATP + L-Selenomethionine + tRNA(Met) <=> AMP + Diphosphate + Selenomethionyl-tRNA(Met) (R04773, EC 6.1.1.10). Catalysed by methionyl-tRNA synthetase: A361_00255.
  L-Selenocysteine => L-Selenocystathionine. O-Succinyl-L-homoserine + L-Selenocysteine <=> L-Selenocystathionine + Succinate (R04946, EC 2.5.1.48). Catalysed by cystathionine gamma-synthase: A361_13075, A361_15535.
  Selenite => Hydrogen selenide. Hydrogen selenide + 3 NADP+ + 3 H2O <=> Selenite + 3 NADPH + 5 H+ (R03596, EC 1.8.1.9). Catalysed by thioredoxin reductase (NADPH): A361_02105, A361_24285, A361_26455, A361_27325.
  Methylselenic acid => Methaneselenol. 2 NADPH + 2 H+ + Methylselenic acid <=> 2 NADP+ + 2 H2O + Methaneselenol (R09372, EC 1.8.1.9). Catalysed by thioredoxin reductase (NADPH): A361_02105, A361_24285, A361_26455, A361_27325.
